A KEGG organism pathway
Organism: Streptomyces angustmyceticus (Prokaryotes > Bacteria > Actinomycetota > Streptomyces)
The steps and any description are KEGG's general ones. This genome's genes are matched to them by orthology.

Reaction sequence 1:
1) 3-Phospho-D-glycerate => 3-Phosphonooxypyruvate. 3-Phospho-D-glycerate + NAD+ <=> 3-Phosphonooxypyruvate + NADH + H+ (R01513, EC 1.1.1.95). Catalysed by D-3-phosphoglycerate dehydrogenase / 2-oxoglutarate reductase: serA (K7396_10725).
2) 3-Phosphonooxypyruvate => O-Phospho-L-serine. O-Phospho-L-serine + 2-Oxoglutarate <=> 3-Phosphonooxypyruvate + L-Glutamate (R04173, EC 2.6.1.52). Catalysed by phosphoserine aminotransferase: serC (K7396_14665).
3) O-Phospho-L-serine => L-Serine. O-Phospho-L-serine + H2O <=> L-Serine + Orthophosphate (R00582, EC 3.1.3.3). Catalysed by phosphoserine phosphatase: serB (K7396_27745), K7396_00315, K7396_17515.

Reaction sequence 2:
1) 5-Amino-6-(1-D-ribitylamino)uracil => 5-Amino-5-(4-hydroxybenzyl)-6-(D-ribitylimino)-5,6-dihydrouracil. 5-Amino-6-(1-D-ribitylamino)uracil + L-Tyrosine + S-Adenosyl-L-methionine <=> 5-Amino-5-(4-hydroxybenzyl)-6-(D-ribitylimino)-5,6-dihydrouracil + Iminoglycine + L-Methionine + 5'-Deoxyadenosine (R12161, EC 2.5.1.147). Catalysed by FO synthase: K7396_20810.
2) 5-Amino-5-(4-hydroxybenzyl)-6-(D-ribitylimino)-5,6-dihydrouracil => 7,8-Didemethyl-8-hydroxy-5-deazariboflavin. 5-Amino-5-(4-hydroxybenzyl)-6-(D-ribitylimino)-5,6-dihydrouracil + S-Adenosyl-L-methionine <=> 7,8-Didemethyl-8-hydroxy-5-deazariboflavin + Ammonia + L-Methionine + 5'-Deoxyadenosine (R12162, EC 4.3.1.32). Catalysed by FO synthase: K7396_20810.
3) New starting compound: (2S)-2-Phospholactate => (2S)-Lactyl-2-diphospho-5'-guanosine. (2S)-2-Phospholactate + GTP <=> (2S)-Lactyl-2-diphospho-5'-guanosine + Diphosphate (R09397, EC 2.7.7.68). Catalysed by 2-phospho-L-lactate/phosphoenolpyruvate guanylyltransferase: cofC (K7396_10495).
4) (2S)-Lactyl-2-diphospho-5'-guanosine + 7,8-Didemethyl-8-hydroxy-5-deazariboflavin => Coenzyme F420-0. 7,8-Didemethyl-8-hydroxy-5-deazariboflavin + (2S)-Lactyl-2-diphospho-5'-guanosine <=> Coenzyme F420-0 + GMP (R09398, EC 2.7.8.28). Catalysed by LPPG:FO 2-phospho-L-lactate transferase: cofD (K7396_22170).
5) Coenzyme F420-0 => Coenzyme F420-1. Coenzyme F420-0 + GTP + L-Glutamate <=> Coenzyme F420-1 + GDP + Orthophosphate (R09399, EC 6.3.2.31). Catalysed by dehydro coenzyme F420 reductase / coenzyme F420-0:L-glutamate ligase / coenzyme F420-1:gamma-L-glutamate ligase: K7396_22165.
6) Coenzyme F420-1 => Coenzyme F420. Coenzyme F420-1 + GTP + L-Glutamate <=> Coenzyme F420 + GDP + Orthophosphate (R09400, EC 6.3.2.34). Catalysed by dehydro coenzyme F420 reductase / coenzyme F420-0:L-glutamate ligase / coenzyme F420-1:gamma-L-glutamate ligase: K7396_22165.

Reaction sequence 3 (genes listed for only part of it):
1) Glycine => L-Serine. 5,10-Methylenetetrahydrofolate + Glycine + H2O <=> Tetrahydrofolate + L-Serine (R00945, EC 2.1.2.1). Catalysed by glycine hydroxymethyltransferase: K7396_11045, K7396_11555, K7396_13965.
2) L-Serine => Hydroxypyruvate. Reaction R00588. No gene is listed for this step.
3) Hydroxypyruvate => D-Glycerate. D-Glycerate + NAD+ <=> Hydroxypyruvate + NADH + H+ (R01388, EC 1.1.1.29). Catalysed by glycerate dehydrogenase: K7396_13250.
4) D-Glycerate => 2-Phospho-D-glycerate. Reaction R08572. No gene is listed for this step.
5) 2-Phospho-D-glycerate <=> Phosphoenolpyruvate. 2-Phospho-D-glycerate <=> Phosphoenolpyruvate + H2O (R00658, EC 4.2.1.11). Catalysed by enolase 1/2/3: eno (K7396_21805).
6) Phosphoenolpyruvate => Oxaloacetate. Reaction R00345. No gene is listed for this step.
7) Oxaloacetate => (S)-Malate. (S)-Malate + NAD+ <=> Oxaloacetate + NADH + H+ (R00342, EC 1.1.1.37). Catalysed by malate dehydrogenase: K7396_14160.
8) (S)-Malate => L-Malyl-CoA. Reaction R01256. No gene is listed for this step.
9) L-Malyl-CoA => Glyoxylate. L-Malyl-CoA <=> Acetyl-CoA + Glyoxylate (R00473, EC 4.1.3.24). Catalysed by malyl-CoA/(S)-citramalyl-CoA lyase: K7396_01540.
10) Glyoxylate => Glycine. Reaction R00588. No gene is listed for this step.

Reaction sequence 4 (genes listed for only part of it):
1) D-Ribulose 5-phosphate + Formaldehyde => D-arabino-Hex-3-ulose 6-phosphate. Reaction R05338. No gene is listed for this step.
2) D-arabino-Hex-3-ulose 6-phosphate => D-Fructose 6-phosphate. Reaction R05339. No gene is listed for this step.
3) D-Fructose 6-phosphate => D-Fructose 1,6-bisphosphate. ATP + D-Fructose 6-phosphate <=> ADP + D-Fructose 1,6-bisphosphate (R00756, EC 2.7.1.11). Catalysed by ATP-dependent phosphofructokinase / diphosphate-dependent phosphofructokinase: K7396_11240, K7396_26340, K7396_02090.
4) D-Fructose 1,6-bisphosphate <=> D-Glyceraldehyde 3-phosphate. D-Fructose 1,6-bisphosphate <=> Glycerone phosphate + D-Glyceraldehyde 3-phosphate (R01068, EC 4.1.2.13). Catalysed by fructose-bisphosphate aldolase, class II: K7396_06450, fbaA (K7396_18955).

Further reactions:
- Acetate <=> Acetyl phosphate. ATP + Acetate <=> ADP + Acetyl phosphate (R00315, EC 2.7.2.1). Catalysed by acetate kinase: K7396_11250.
- Acetyl phosphate <=> Acetyl-CoA. Acetyl-CoA + Orthophosphate <=> CoA + Acetyl phosphate (R00230, EC 2.3.1.8). Catalysed by phosphate acetyltransferase: pta (K7396_11245).
- Acetate <=> Acetyl-CoA. ATP + Acetate + CoA <=> AMP + Diphosphate + Acetyl-CoA (R00235, EC 6.2.1.1). Catalysed by acetyl-CoA synthetase: K7396_07900, acs (K7396_16415), K7396_33730.
- (2R)-3-Sulfolactate => 3-Sulfopyruvate. (2R)-3-Sulfolactate + NAD+ <=> 3-Sulfopyruvate + NADH + H+ (R07136, EC 1.1.1.37). Catalysed by malate dehydrogenase: K7396_14160.
- D-Fructose 1,6-bisphosphate => D-Fructose 6-phosphate. D-Fructose 1,6-bisphosphate + H2O <=> D-Fructose 6-phosphate + Orthophosphate (R00762, EC 3.1.3.11). Catalysed by fructose-1,6-bisphosphatase II: glpX (K7396_12905).
- L-Serine => 5,10-Methylenetetrahydromethanopterin. L-Serine + 5,6,7,8-Tetrahydromethanopterin <=> 5,10-Methylenetetrahydromethanopterin + Glycine + H2O (R09099, EC 2.1.2.1). Catalysed by glycine hydroxymethyltransferase: K7396_11045, K7396_11555, K7396_13965.
- 2-Phospho-D-glycerate <=> 3-Phospho-D-glycerate (R01518, EC 5.4.2.11). Catalysed by 2,3-bisphosphoglycerate-dependent phosphoglycerate mutase: K7396_15165.
- Phosphoenolpyruvate => Enolpyruvoyl-2-diphospho-5'-guanosine. Phosphoenolpyruvate + GTP <=> Enolpyruvoyl-2-diphospho-5'-guanosine + Diphosphate (R12646, EC 2.7.7.105). Catalysed by 2-phospho-L-lactate/phosphoenolpyruvate guanylyltransferase: cofC.
- Enolpyruvoyl-2-diphospho-5'-guanosine + 7,8-Didemethyl-8-hydroxy-5-deazariboflavin => Dehydro coenzyme F420-0. Enolpyruvoyl-2-diphospho-5'-guanosine + 7,8-Didemethyl-8-hydroxy-5-deazariboflavin <=> GMP + Dehydro coenzyme F420-0 (R12648, EC 2.7.8.28). Catalysed by LPPG:FO 2-phospho-L-lactate transferase: cofD.
- Dehydro coenzyme F420-0 => Coenzyme F420-0. Coenzyme F420-0 + FMN <=> Dehydro coenzyme F420-0 + Reduced FMN (R12720, EC 1.3.8.17). Catalysed by dehydro coenzyme F420 reductase / coenzyme F420-0:L-glutamate ligase / coenzyme F420-1:gamma-L-glutamate ligase: K7396_22165.
- Formaldehyde => Formate. Formaldehyde + NAD+ + H2O <=> Formate + NADH + H+ (R00604, EC 1.2.1.46). Catalysed by glutathione-independent formaldehyde dehydrogenase: K7396_00220.
- S-(Hydroxymethyl)glutathione => S-Formylglutathione. S-(Hydroxymethyl)glutathione + NAD+ <=> S-Formylglutathione + NADH + H+ (R06983, EC 1.1.1.284). Catalysed by S-(hydroxymethyl)glutathione dehydrogenase / alcohol dehydrogenase: K7396_25440, K7396_28345.
- Dimethylamine => Methylamine. Dimethylamine + H2O + Electron-transferring flavoprotein <=> Methylamine + Formaldehyde + Reduced electron-transferring flavoprotein (R01588, EC 1.5.8.1). Catalysed by dimethylamine/trimethylamine dehydrogenase: K7396_16130.
- Trimethylamine => Dimethylamine. Trimethylamine + H2O + Electron-transferring flavoprotein <=> Dimethylamine + Formaldehyde + Reduced electron-transferring flavoprotein (R02511, EC 1.5.8.2). Catalysed by dimethylamine/trimethylamine dehydrogenase: K7396_16130.

Name of this pathway: Methane metabolism - Streptomyces angustmyceticus
KEGG pathway sanu00680
Class: Metabolism > Energy metabolism

Methane is metabolized principally by methanotrophs and methanogens in the global carbon cycle. Methanotrophs consume methane as the only source of carbon, while methanogens produce methane as a metabolic byproduct. Methylotrophs, which are microorganisms that can obtain energy for growth by oxidizing one-carbon compounds, such as methanol and methane, are situated between methanotrophs and methanogens. Methanogens can obtain energy for growth by converting a limited number of substrates to methane under anaerobic conditions. Three types of methanogenic pathways are known: CO2 to methane, methanol to methane, and acetate to methane. Methanogens use 2-mercaptoethanesulfonate (CoM; coenzyme M) as the terminal methyl carrier in methanogenesis and have four enzymes for CoM biosynthesis. Coenzyme B-Coenzyme M heterodisulfide reductase (Hdr), requiring for the final reaction steps of methanogenic pathway, is divided into two types: cytoplasmic HdrABC in most methanogens and membrane-bound HdrED in Methanosarcina species. In methanotrophs and methyltrophs methane is oxidized to form formaldehyde, which is at the diverging point for further oxidation to CO2 for energy source and assimilation for biosynthesis. There are three pathways that convert formaldehyde to C2 or C3 compounds: serine pathway, ribulose monophosphate pathway, and xylulose monophosphate pathway. The first two pathways are found in prokaryotes and the third is found in yeast. As a special case of methylotrophs, various amines can be used as carbon sources in trimethylamine metabolism.

Modules complete in this genome:
- Serine biosynthesis, glycerate-3P => serine (M00020)
